A KEGG organism pathway
Organism: Suncus etruscus (white-toothed pygmy shrew) (Eukaryotes > Animals > Mammals > Eulipotyphla)
Derived from the reference map by orthology, which does not show that the pathway is active here.

## Interactions and regulation (reference wiring, genes placed by orthology)
* CDH1 activates CTNNB1.
* CTNNB1 is linked to CTNNA2/CTNNA1/CTNNA3 and ARHGAP10 (relation type not given).
* ARHGAP10 activates ACTG1/ACTB.
* CBL ubiquitinates MET.
* MET phosphorylates GAB1.
* GAB1 activates PIK3R1 group (PIK3R1, PIK3R3, PIK3R2, PIK3CD, PIK3CB, PIK3CA) and CRK/CRKL.
* PIK3R1 group activates CDC42 group (CDC42, 125994825 [CDC42], 125998704 [CDC42], 126018299 [CDC42], 126024665 [CDC42], 126028736 [CDC42]).
* CDC42 group activates WASL.
* WASL activates ACTR2 group (ACTR2, ACTR3, ARPC5L, ARPC5, ARPC1B, ARPC1A, ARPC2, 126001964 [ARPC3], 126013945 [ARPC3], 126030661 [ARPC3]).
* ACTR2 group activates ACTG1/ACTB.
* CRK/CRKL activates DOCK1.
* DOCK1 activates RAC1.
* RAC1 activates WASF1/WASF2.
* WASF1/WASF2 activates ACTR2 group.
* SRC activates CTTN/HCLS1 and PTK2.
* CTTN/HCLS1 activates DNM1/DNM3/DNM2.
* PTK2 activates BCAR1.
* BCAR1 phosphorylates PXN.
* PXN activates ACTG1/ACTB.
* FN1 activates ITGA5/ITGB1.
* ITGA5/ITGB1 activates ILK.
* ILK phosphorylates PXN.
* ARHGEF26 activates RHOG.
* RHOG activates ELMO1/ELMO2/ELMO3.
* ELMO1/ELMO2/ELMO3 activates DOCK1.
* RHOA activates ACTG1/ACTB.
* VCL activates ACTG1/ACTB.

## Genes
* PIK3CD (126011501): phosphatidylinositol 4,5-bisphosphate 3-kinase catalytic subunit delta isoform [K00922; EC 2.7.1.153]
* PIK3CB (126012035): phosphatidylinositol 4,5-bisphosphate 3-kinase catalytic subunit beta isoform [K00922; EC 2.7.1.153]
* PIK3CA (126012036): phosphatidylinositol 4,5-bisphosphate 3-kinase catalytic subunit alpha isoform [K00922; EC 2.7.1.153]
* DNM1 (126009685): dynamin-1 isoform X1 [K01528; EC 3.6.5.5]
* DNM3 (126013371): dynamin-3 [K01528; EC 3.6.5.5]
* CTNNB1 (126020938): catenin beta-1 [K02105]
* PIK3R1 (126001552): LOW QUALITY PROTEIN: phosphatidylinositol 3-kinase regulatory subunit alpha [K02649]
* PIK3R3 (126011086): phosphatidylinositol 3-kinase regulatory subunit gamma isoform X1 [K02649]
* PIK3R2 (126030200): phosphatidylinositol 3-kinase regulatory subunit beta [K02649]
* RAC1 (126030488): ras-related C3 botulinum toxin substrate 1 isoform X1 [K04392]
* 125994825: cell division control protein 42 homolog [K04393]
* 125998704: cell division control protein 42 homolog [K04393]
* CDC42 (126011308): cell division control protein 42 homolog isoform X1 [K04393]
* 126018299: cell division control protein 42 homolog [K04393]
* 126024665: LOW QUALITY PROTEIN: cell division control protein 42 homolog [K04393]
* 126028736: LOW QUALITY PROTEIN: cell division control protein 42 homolog [K04393]
* CRK (126021156): LOW QUALITY PROTEIN: adapter molecule crk [K04438]
* CRKL (126033713): crk-like protein [K04438]
* RHOA (126014129): LOW QUALITY PROTEIN: transforming protein RhoA [K04513]
* CLTA (126009503): clathrin light chain A isoform X1 [K04644]
* CLTB (126011992): clathrin light chain B isoform X1 [K04645]
* CLTCL1 (125995114): clathrin heavy chain 2 [K04646]
* CLTC (126005881): LOW QUALITY PROTEIN: clathrin heavy chain 1 [K04646]
* CBL (126015478): E3 ubiquitin-protein ligase CBL [K04707; EC 2.3.2.27]
* MET (126004843): hepatocyte growth factor receptor isoform X1 [K05099; EC 2.7.10.1]
* CDH1 (126027347): cadherin-1 [K05689]
* CTNNA2 (126024478): catenin alpha-2 isoform X1 [K05691]
* CTNNA1 (126027016): catenin alpha-1 isoform X1 [K05691]
* CTNNA3 (126033518): catenin alpha-3 [K05691]
* ACTG1 (126013539): actin, cytoplasmic 2 [K05692]
* ACTB (126030444): actin, cytoplasmic 1 [K05692]
* VCL (126030845): vinculin isoform X1 [K05700]
* SRC (126017330): proto-oncogene tyrosine-protein kinase Src isoform X1 [K05704; EC 2.7.10.2]
* FN1 (126023916): fibronectin [K05717]
* ITGB1 (126013943): integrin beta-1 [K05719]
* PTK2 (126009430): focal adhesion kinase 1 isoform X1 [K05725; EC 2.7.10.2]
* BCAR1 (126027351): breast cancer anti-estrogen resistance protein 1 isoform X1 [K05726]
* WASF2 (126011102): actin-binding protein WASF2 [K05748]
* WASF1 (126005873): actin-binding protein WASF1 isoform X1 [K05753]
* ARPC5L (126009670): actin-related protein 2/3 complex subunit 5-like protein [K05754]
* ARPC5 (126013498): actin-related protein 2/3 complex subunit 5 [K05754]
* 126001964: actin-related protein 2\/3 complex subunit 3-like [K05756]
* 126013945: actin-related protein 2\/3 complex subunit 3 [K05756]
* 126030661: actin-related protein 2\/3 complex subunit 3 [K05756]
* ARPC1B (126030448): actin-related protein 2/3 complex subunit 1B isoform X1 [K05757]
* ARPC1A (126030449): actin-related protein 2/3 complex subunit 1A [K05757]
* ARPC2 (126000882): actin-related protein 2/3 complex subunit 2 [K05758]
* PXN (126030593): paxillin isoform X1 [K05760]
* CTTN (126019056): src substrate cortactin isoform X1 [K06106]
* HCLS1 (126026251): hematopoietic lineage cell-specific protein [K06106]
* ILK (126018161): integrin-linked protein kinase [K06272; EC 2.7.11.1]
* CAV1 (126005084): caveolin-1 [K06278]
* SHC1 (126020709): SHC-transforming protein 1 isoform X1 [K06279]
* ITGA5 (126022672): integrin alpha-5 [K06484]
* RHOG (126018298): rho-related GTP-binding protein RhoG [K07863]
* GAB1 (126004441): GRB2-associated-binding protein 1 [K09593]
* ELMO1 (126020404): engulfment and cell motility protein 1 isoform X1 [K12366]
* CAV2 (126005036): caveolin-2 [K12958]
* CAV3 (125998095): caveolin-3 [K12959]
* DOCK1 (126033605): dedicator of cytokinesis protein 1 [K13708]
* MAD2L2 (126011573): mitotic spindle assembly checkpoint protein MAD2B [K13728]
* ARHGAP10 (126003842): rho GTPase-activating protein 10 [K13736]
* SEPTIN1 (126029884): septin 1 [K13737]
* CD2AP (125996420): CD2-associated protein [K13738]
* ARHGEF26 (126012028): rho guanine nucleotide exchange factor 26 [K13744]
* SEPTIN3 (126006281): neuronal-specific septin-3 isoform X1 [K16938]
* SEPTIN9 (126013214): septin-9 isoform X1 [K16938]
* SEPTIN6 (125999540): septin-6 [K16939]
* SEPTIN8 (126027742): septin-8 isoform X1 [K16939]
* SEPTIN11 (126032611): septin-11 isoform X1 [K16939]
* SEPTIN2 (126009108): septin-2 [K16942]
* ACTR2 (126024353): actin-related protein 2 isoform X1 [K17260]
* SHC2 (126030826): SHC-transforming protein 2 [K17447]
* SHC3 (126003375): SHC-transforming protein 3 [K17448]
* SHC4 (126020007): SHC-transforming protein 4 [K17449]
* ACTR3 (126009209): actin-related protein 3 [K18584]
* ELMO2 (126018365): engulfment and cell motility protein 2 [K18985]
* ELMO3 (126027474): engulfment and cell motility protein 3 [K19241]
* DNM2 (126030283): dynamin-2 isoform X1 [K23484; EC 3.6.5.5]
* WASL (126005360): actin nucleation-promoting factor WASL [K23612]

This pathway is Bacterial invasion of epithelial cells - Suncus etruscus (white-toothed pygmy shrew).
KEGG pathway setr05100
Class: Human Diseases > Infectious disease: bacterial

Many pathogenic bacteria can invade phagocytic and non-phagocytic cells and colonize them intracellularly, then become disseminated to other cells. Invasive bacteria induce their own uptake by non-phagocytic host cells (e.g. epithelial cells) using two mechanisms referred to as zipper model and trigger model. Listeria, Staphylococcus, Streptococcus, and Yersinia are examples of bacteria that enter using the zipper model. These bacteria express proteins on their surfaces that interact with cellular receptors, initiating signalling cascades that result in close apposition of the cellular membrane around the entering bacteria. Shigella and Salmonella are the examples of bacteria entering cells using the trigger model. These bacteria use type III secretion systems to inject protein effectors that interact with the actin cytoskeleton.
